# Homologous recombination - Vibrio owensii
KEGG pathway vow03440
Organism: Vibrio owensii (Prokaryotes > Bacteria > other Gammaproteobacteria > Vibrio)
Derived from the reference map by orthology, which does not show that the pathway is active here.
Class: Genetic Information Processing > Replication and repair

Genes:
  A9237_05830: single-stranded-DNA-specific exonuclease RecJ [K07462; EC 3.1.-.-]
  A9237_10210: single-stranded DNA-binding protein [K03111]
  A9237_08370: DNA replication/repair protein RecF [K03629]
  A9237_10990: DNA repair protein RecO [K03584]
  A9237_13190: recombination protein RecR [K06187]
  A9237_11090: DNA recombination/repair protein RecA [K03553]
  A9237_07690: DNA polymerase I [K02335; EC 2.7.7.7]
  A9237_03070: Holliday junction branch migration protein RuvA [K03550]
  A9237_03065: Holliday junction branch migration DNA helicase RuvB [K03551; EC 5.6.2.4]
  A9237_03080: crossover junction endodeoxyribonuclease RuvC [K01159; EC 3.1.21.10]
  A9237_07440: ATP-dependent DNA helicase RecG [K03655; EC 5.6.2.4]
  A9237_12160: exodeoxyribonuclease V subunit beta [K03582; EC 3.1.11.5]
  A9237_12155: exodeoxyribonuclease V subunit gamma [K03583; EC 3.1.11.5]
  A9237_12165: exodeoxyribonuclease V subunit alpha [K03581; EC 3.1.11.5]
  A9237_12525: DNA polymerase III subunit alpha [K02337; EC 2.7.7.7]
  A9237_08365: DNA polymerase III subunit beta [K02338; EC 2.7.7.7]
  A9237_13180: DNA polymerase III subunit gamma/tau [K02343; EC 2.7.7.7]
  A9237_04780: DNA polymerase III subunit delta [K02340; EC 2.7.7.7]
  A9237_13845: DNA polymerase III subunit delta' [K02341; EC 2.7.7.7]
  A9237_02615: DNA polymerase III subunit epsilon [K02342; EC 2.7.7.7]
  A9237_09300: 3'-5' exonuclease [K02342; EC 2.7.7.7]
  A9237_12580: DNA polymerase III subunit epsilon [K02342; EC 2.7.7.7]
  A9237_14240: DNA polymerase III subunit epsilon [K02342; EC 2.7.7.7]
  A9237_14780: DNA polymerase III subunit epsilon [K02342; EC 2.7.7.7]
  A9237_16070: DNA polymerase III subunit epsilon [K02342; EC 2.7.7.7]
  A9237_10525: DNA polymerase III subunit chi [K02339; EC 2.7.7.7]
  A9237_11710: DNA polymerase III subunit psi [K02344; EC 2.7.7.7]
  A9237_06950: primosomal protein N' [K04066; EC 5.6.2.4]
  A9237_10015: primosomal replication protein N [K02686]
  A9237_03290: prepilin peptidase [K04067]
